Glycogen biosynthesis in Rozella allomycis CSF55

Class: Glycan biosynthesis. Proteins placed by automatic annotation (unreviewed entries).

Member: glycogen(starch) synthase (EC 2.4.1.11). Genes: O9G_001153 (A0A075AXD0)
  [(1->4)-alpha-D-glucosyl](n) + UDP-alpha-D-glucose = [(1->4)-alpha-D-glucosyl](n+1) + UDP + H(+) [RHEA:18549]
Other members. Genes: O9G_001154 (A0A075ASQ4)
